A KEGG organism pathway
Organism: Candidatus Planktophila vernalis (Prokaryotes > Bacteria > Actinomycetota > Planktophila)
Genes are placed on KEGG's reference pathway by orthology. The organism may not use every step.

## Reactions
* 7-Methyl-3-oxo-6-octenoyl-CoA => 5-Methylhex-4-enoyl-CoA. 7-Methyl-3-oxo-6-octenoyl-CoA + CoA <=> 5-Methylhex-4-enoyl-CoA + Acetyl-CoA (R08091, EC 2.3.1.16). Catalysed by acetyl-CoA acyltransferase: A7sIIA15_02905.
* 5-Methyl-3-oxo-4-hexenoyl-CoA => 3-Methylcrotonyl-CoA. 5-Methyl-3-oxo-4-hexenoyl-CoA + CoA <=> 3-Methylcrotonyl-CoA + Acetyl-CoA (R08095, EC 2.3.1.16). Catalysed by acetyl-CoA acyltransferase: A7sIIA15_02905.
* Links (R)-(+)-Citronellal and Citronellate. (R)-(+)-Citronellal + NAD+ + H2O <=> Citronellate + NADH + H+ (R08087, EC 1.2.1.-). Catalysed by citronellol/citronellal dehydrogenase: A7sIIA15_03020.
* Links (S)-(-)-Citronellal and Citronellate. (S)-(-)-Citronellal + NAD+ + H2O <=> Citronellate + NADH + H+ (R08096, EC 1.2.1.-). Catalysed by citronellol/citronellal dehydrogenase: A7sIIA15_03020.
* Links beta-Citronellol and (R)-(+)-Citronellal. beta-Citronellol + NAD+ <=> (R)-(+)-Citronellal + NADH + H+ (R10125, EC 1.1.1.-). Catalysed by citronellol/citronellal dehydrogenase: A7sIIA15_03020.
* Links (-)-Citronellol and (S)-(-)-Citronellal. (-)-Citronellol + NAD+ <=> (S)-(-)-Citronellal + NADH + H+ (R10126, EC 1.1.1.-). Catalysed by citronellol/citronellal dehydrogenase: A7sIIA15_03020.

The pathway described above: Pinene, camphor and geraniol degradation - Candidatus Planktophila vernalis
KEGG pathway pvn00907
Class: Metabolism > Metabolism of terpenoids and polyketides
